Lipoprotein biosynthesis (diacylglyceryl transfer) in Hydrocarboniphaga effusa AP103

Class: Protein modification. Proteins placed by automatic annotation (unreviewed entries).

Member: phosphatidylglycerol--prolipoprotein diacylglyceryl transferase (EC 2.5.1.145). Genes: lgt (WQQ_04650, I8T966)
  L-cysteinyl-[prolipoprotein] + a 1,2-diacyl-sn-glycero-3-phospho-(1'-sn-glycerol) = an S-1,2-diacyl-sn-glyceryl-L-cysteinyl-[prolipoprotein] + sn-glycerol 1-phosphate + H(+) [RHEA:56712]
